Aminoacyl-tRNA biosynthesis - Paenarthrobacter ureafaciens
KEGG pathway pue00970
Organism: Paenarthrobacter ureafaciens (Prokaryotes > Bacteria > Actinomycetota > Paenarthrobacter)
The steps and any description are KEGG's general ones. This genome's genes are matched to them by orthology.
Class: Genetic Information Processing > Translation

Reactions
* L-Tyrosine => L-Tyrosyl-tRNA(Tyr). ATP + L-Tyrosine + tRNA(Tyr) <=> AMP + Diphosphate + L-Tyrosyl-tRNA(Tyr) (R02918, EC 6.1.1.1). Catalysed by tyrosyl-tRNA synthetase: FV140_08010.
* L-Alanine => L-Alanyl-tRNA. ATP + L-Alanine + tRNA(Ala) <=> AMP + Diphosphate + L-Alanyl-tRNA (R03038, EC 6.1.1.7). Catalysed by alanyl-tRNA synthetase: alaS (FV140_11540).
* L-Arginine => L-Arginyl-tRNA(Arg). ATP + L-Arginine + tRNA(Arg) <=> AMP + Diphosphate + L-Arginyl-tRNA(Arg) (R03646, EC 6.1.1.19). Catalysed by arginyl-tRNA synthetase: FV140_14315.
* L-Asparaginyl-tRNA(Asn) => L-Aspartyl-tRNA(Asn). L-Asparaginyl-tRNA(Asn) + L-Glutamate + Orthophosphate + ADP <=> L-Aspartyl-tRNA(Asn) + L-Glutamine + ATP + H2O (R04212, EC 6.3.5.6). Catalysed by aspartyl-tRNA(Asn)/glutamyl-tRNA(Gln) amidotransferase subunit A: gatA (FV140_07125); aspartyl-tRNA(Asn)/glutamyl-tRNA(Gln) amidotransferase subunit B: gatB (FV140_07130); aspartyl-tRNA(Asn)/glutamyl-tRNA(Gln) amidotransferase subunit C: gatC (FV140_07120).
* L-Cysteine => L-Cysteinyl-tRNA(Cys). ATP + L-Cysteine + tRNA(Cys) <=> AMP + Diphosphate + L-Cysteinyl-tRNA(Cys) (R03650, EC 6.1.1.16). Catalysed by cysteinyl-tRNA synthetase: FV140_04595.
* Glutaminyl-tRNA => L-Glutamyl-tRNA(Gln). Glutaminyl-tRNA + L-Glutamate + Orthophosphate + ADP <=> L-Glutamyl-tRNA(Gln) + L-Glutamine + ATP + H2O (R03905, EC 6.3.5.7). Catalysed by aspartyl-tRNA(Asn)/glutamyl-tRNA(Gln) amidotransferase subunit A: gatA; aspartyl-tRNA(Asn)/glutamyl-tRNA(Gln) amidotransferase subunit B: gatB; aspartyl-tRNA(Asn)/glutamyl-tRNA(Gln) amidotransferase subunit C: gatC.
* Glycine => Glycyl-tRNA(Gly). ATP + Glycine + tRNA(Gly) <=> AMP + Diphosphate + Glycyl-tRNA(Gly) (R03654, EC 6.1.1.14). Catalysed by glycyl-tRNA synthetase: FV140_07270.
* L-Histidine => L-Histidyl-tRNA(His). ATP + L-Histidine + tRNA(His) <=> AMP + Diphosphate + L-Histidyl-tRNA(His) (R03655, EC 6.1.1.21). Catalysed by histidyl-tRNA synthetase: FV140_11580.
* L-Isoleucine => L-Isoleucyl-tRNA(Ile). ATP + L-Isoleucine + tRNA(Ile) <=> AMP + Diphosphate + L-Isoleucyl-tRNA(Ile) (R03656, EC 6.1.1.5). Catalysed by isoleucyl-tRNA synthetase: FV140_11950.
* L-Leucine => L-Leucyl-tRNA. ATP + L-Leucine + tRNA(Leu) <=> AMP + Diphosphate + L-Leucyl-tRNA (R03657, EC 6.1.1.4). Catalysed by leucyl-tRNA synthetase: FV140_11380.
* L-Lysine => L-Lysyl-tRNA. ATP + L-Lysine + tRNA(Lys) <=> AMP + Diphosphate + L-Lysyl-tRNA (R03658, EC 6.1.1.6). Catalysed by lysyl-tRNA synthetase, class II: lysS (FV140_00685).
* L-Methionine => L-Methionyl-tRNA. ATP + L-Methionine + tRNA(Met) <=> AMP + Diphosphate + L-Methionyl-tRNA (R03659, EC 6.1.1.10). Catalysed by methionyl-tRNA synthetase: FV140_13820.
* L-Methionyl-tRNA + 10-Formyltetrahydrofolate <=> Tetrahydrofolate + N-Formylmethionyl-tRNA (R03940, EC 2.1.2.9). Catalysed by methionyl-tRNA formyltransferase: FV140_08955.
* L-Phenylalanine => L-Phenylalanyl-tRNA(Phe). ATP + L-Phenylalanine + tRNA(Phe) <=> AMP + Diphosphate + L-Phenylalanyl-tRNA(Phe) (R03660, EC 6.1.1.20). Catalysed by phenylalanyl-tRNA synthetase alpha chain: pheS (FV140_07930); phenylalanyl-tRNA synthetase beta chain: FV140_07935.
* L-Proline => L-Prolyl-tRNA(Pro). ATP + L-Proline + tRNA(Pro) <=> AMP + Diphosphate + L-Prolyl-tRNA(Pro) (R03661, EC 6.1.1.15). Catalysed by prolyl-tRNA synthetase: FV140_07600.
* L-Serine => L-Seryl-tRNA(Ser). ATP + L-Serine + tRNA(Ser) <=> AMP + Diphosphate + L-Seryl-tRNA(Ser) (R03662, EC 6.1.1.11). Catalysed by seryl-tRNA synthetase: serS (FV140_00400).
* L-Tryptophan => L-Tryptophanyl-tRNA(Trp). ATP + L-Tryptophan + tRNA(Trp) <=> AMP + Diphosphate + L-Tryptophanyl-tRNA(Trp) (R03664, EC 6.1.1.2). Catalysed by tryptophanyl-tRNA synthetase: trpS (FV140_06210).
* L-Valine => L-Valyl-tRNA(Val). ATP + L-Valine + tRNA(Val) <=> AMP + Diphosphate + L-Valyl-tRNA(Val) (R03665, EC 6.1.1.9). Catalysed by valyl-tRNA synthetase: valS (FV140_11970).
* L-Aspartate => L-Aspartyl-tRNA(Asp). tRNA(Asp) + L-Aspartate + ATP <=> L-Aspartyl-tRNA(Asp) + Diphosphate + AMP (R05577, EC 6.1.1.12). Catalysed by aspartyl-tRNA synthetase: aspS (FV140_11575).
* L-Glutamate => L-Glutamyl-tRNA(Glu). tRNA(Glu) + L-Glutamate + ATP <=> L-Glutamyl-tRNA(Glu) + Diphosphate + AMP (R05578, EC 6.1.1.17). Catalysed by glutamyl-tRNA synthetase: FV140_13775, FV140_19780.
* L-Serine => L-Seryl-tRNA(Sec). ATP + L-Serine + tRNA(Sec) <=> AMP + Diphosphate + L-Seryl-tRNA(Sec) (R08218, EC 6.1.1.11). Catalysed by seryl-tRNA synthetase: serS.

Other genes on the map
* FV140_00050: tRNA-Ala [K14218]
* FV140_11865: tRNA-Ala [K14218]
* FV140_11870: tRNA-Ala [K14218]
* FV140_15600: tRNA-Ala [K14218]
* FV140_03875: tRNA-Arg [K14219]
* FV140_05335: tRNA-Arg [K14219]
* FV140_12105: tRNA-Arg [K14219]
* FV140_14335: tRNA-Arg [K14219]
* FV140_07300: tRNA-Asn [K14220]
* FV140_07305: tRNA-Asn [K14220]
* FV140_02340: tRNA-Asp [K14221]
* FV140_08920: tRNA-Cys [K14222]
* FV140_06685: tRNA-Gln [K14223]
* FV140_13765: tRNA-Gln [K14223]
* FV140_02335: tRNA-Glu [K14224]
* FV140_13760: tRNA-Glu [K14224]
* FV140_08900: tRNA-Gly [K14225]
* FV140_08910: tRNA-Gly [K14225]
* FV140_08925: tRNA-Gly [K14225]
* FV140_12010: tRNA-Gly [K14225]
* FV140_19215: tRNA-Gly [K14225]
* FV140_12130: tRNA-His [K14226]
* FV140_00045: tRNA-Ile [K14227]
* FV140_00165: tRNA-Leu [K14228]
* FV140_06375: tRNA-Leu [K14228]
* FV140_09080: tRNA-Leu [K14228]
* FV140_10850: tRNA-Leu [K14228]
* FV140_13890: tRNA-Leu [K14228]
* FV140_21730: tRNA-Leu [K14228]
* FV140_00980: tRNA-Lys [K14229]
* FV140_13870: tRNA-Lys [K14229]
* FV140_13875: tRNA-Lys [K14229]
* FV140_07355: tRNA-Ile [K14230]
* FV140_14985: tRNA-Met [K14230]
* FV140_14990: tRNA-Met [K14230]
* FV140_16410: tRNA-Met [K14230]
* FV140_02345: tRNA-Phe [K14231]
* FV140_08160: tRNA-Pro [K14232]
* FV140_12005: tRNA-Pro [K14232]
* FV140_17745: tRNA-Pro [K14232]
* FV140_03205: tRNA-Ser [K14233]
* FV140_03740: tRNA-Ser [K14233]
* FV140_03915: tRNA-Ser [K14233]
* FV140_03940: tRNA-Ser [K14233]
* FV140_04515: tRNA-Thr [K14234]
* FV140_04730: tRNA-Thr [K14234]
* FV140_16415: tRNA-Thr [K14234]
* FV140_16195: tRNA-Trp [K14235]
* FV140_16555: tRNA-Tyr [K14236]
* FV140_08905: tRNA-Val [K14237]
* FV140_08915: tRNA-Val [K14237]
* FV140_08930: tRNA-Val [K14237]
* FV140_12240: tRNA-Val [K14237]
